Organism: Spirodela polyrhiza
Source: MapMan bin assignment (PLAZA 5.0)

Genes assigned to this bin (3):
- Spipo3G0009500
- Spipo3G0009600
- Spipo3G0052300

MapMan bin: RNA biosynthesis > RNA polymerase II-dependent transcription > transcription co-activation > MEDIATOR complex > tail module > component MED5/MED24/MED33
Identifier: 15.3.4.4.3.3
Parent bin: RNA biosynthesis > RNA polymerase II-dependent transcription > transcription co-activation > MEDIATOR complex > tail module
